# GLP2R
Organism: Homo sapiens
Evidence: text mining, prediction, high-throughput screens or automatic expansion of pathway diagrams; not curated as such by hand
Identifier: O95838
Protein name: Glucagon-like peptide 2 receptor

Text-mined or predicted regulation:
1. Transcription factors without a cited paper, each regulates transcription of GLP2R: CTCF, EGR1, FOXA1, GATA3, STAT1 [PAZAR, DoRothEA confidence D]; RFX5 [ENCODE-proximal]; ZC3H8 [ReMap, DoRothEA confidence D]